4-aminobutanoate degradation in Alectura lathami

Class: Amino-acid degradation. Proteins placed by automatic annotation (unreviewed entries).

Member: succinate-semialdehyde dehydrogenase (NAD(+)) (EC 1.2.1.24); succinate-semialdehyde dehydrogenase [NAD(P)(+)] (EC 1.2.1.16). Genes: Aldh5a1 (ALELAT_R12668, A0A7L0VZ85)
  succinate semialdehyde + NAD(+) + H2O = succinate + NADH + 2 H(+) [RHEA:13217]
